Dopamine biosynthesis in Melospiza melodia

Class: Catecholamine biosynthesis. Proteins placed by automatic annotation (unreviewed entries).

Other members. Genes: Th_0 (MELMEL_R14474, A0A7K4PBJ0)
